Organism: Brassica oleracea var. oleracea
Source: Boleracea_oleraceaCyc enzyme list, placed on PMN pathways by enzyme name (computationally predicted pathway/genome database)

Reactions in order:
1. a [biotin carboxyl-carrier protein]-L-lysine + biotin + ATP => diphosphate + AMP + a [biotin carboxyl-carrier protein]-N6-biotinyl-L-lysine + H+ (EC 6.3.4.15)
   enzyme: biotin-[acetyl-CoA-carboxylase] ligase, encoded by Bo2g057620, Bo9g015070
2. 2 [biotin carboxyl-carrier protein]-N6-biotinyl-L-lysine => a [biotin carboxyl-carrier-protein dimer]-N6-biotinyl-L-lysine (spontaneous)
3. a [biotin carboxyl-carrier-protein dimer]-N6-biotinyl-L-lysine + hydrogen carbonate + ATP => phosphate + a [carboxyl-carrier protein dimer]-N6-carboxybiotinyl-L-lysine + ADP + H+ (EC 6.3.4.14)
   enzyme: biotin carboxylase, encoded by Bo5g010670, Bo6g010860, Bo8g025650, Bo8g110700
   follows step 4
4. acetyl-CoA + a [carboxyl-carrier protein dimer]-N6-carboxybiotinyl-L-lysine => malonyl-CoA + a [biotin carboxyl-carrier-protein dimer]-N6-biotinyl-L-lysine (EC 2.1.3.15)
   no enzyme is linked to this step in the database

Genes (6): Bo2g057620, Bo9g015070, Bo5g010670, Bo6g010860, Bo8g025650, Bo8g110700

This is the pathway biotin-carboxyl carrier protein assembly

Identifier: PWY0-1264
Synonyms: BCCP assembly; [biotin-carboxyl carrier protein]
Pathway class: Generation of Precursor Metabolites and Energy
Linked pathways: acetyl-CoA -> pyruvate decarboxylation to acetyl CoA; malonyl-CoA -> fatty acid biosynthesis initiation I
Evidence in the reference record: experimental

Summary (from the reference record of this pathway):
General Background Biotin-dependent carboxylases constitute a group of enzymes with many common features in structure and mechanism. These enzymes have been identified in prokaryotic and eukaryotic organisms. Some members of this family include acetyl-CoA carboxylase, propionyl-CoA carboxylase, pyruvate decarboxylase and the Propionibacterium freudenreichii transcarboxylase [PMID 8366018]. These enzymes are involved in various metabolic reactions such as lipogenesis, gluconeogenesis, and amino acid metabolism. Another group of bioin-dependent enzymes are the decarboxylases mediating sodium transport [PMID 2896195] (for an example, see biotin-dependent malonate decarboxylase from Malonomonas rubra). The different biotin-dependent enzymes have different architectures in different organisms. For example, eukaryotic acetyl-CoA carboxylases contain three functional modules in one large polypeptide (biotin carboxylase/biotin-carboxyl-carrier protein/carboxyltransferase), eukaryotic propionyl-CoA-carboxylases and bifunctional acetyl/propionyl-CoA carboxylases of Mycobacteria are composed of a coupled biotin carboxylase/biotin-carboxyl-carrier protein polypeptide and separate carboxyltransferase proteins, while all the subunits of Escherichia coli acetyl-CoA carboxylase exist as single proteins [PMID 8102604, 7909542, 8772169]. About This Pathway The enzyme acetyl-CoA carboxylase is one of the key enzymes in the biosynthesis of fatty acids (see superpathway of fatty acid biosynthesis initiation (E. coli)). The Escherichia coli K-12 enzyme complex is composed of two catalytic units and one carrier protein, encoded by four different genes. The catalytic units are biotin carboxylase (BC), a homodimer encoded by the accC gene, and acetyl-CoA carboxylase (ACCT), an α2β2 tetramer, encoded by the accA and accD genes. The carrier protein is the biotin carboxyl carrier protein (BCCP), a homodimer encoded by the accB gene. The BCCP monomer is biotinylated by the enzyme biotin-[acetyl-CoA-carboxylase] ligase. Following dimerization of the biotinylated monomers, biotin carboxylase (BC) catalyzes the addition of CO2 to the carrier protein dimer, forming a carboxylated-biotinylated [BCCP dimer] (carboxy-BCCP). a carboxylated-biotinylated [BCCP dimer] in turn is the substrate for ACCT, which transfers the carboxy group to acetyl-CoA, resulting in the formation of malonyl-CoA and the regeneration of biotin carboxyl carrier protein (dimer). Both biotinylation and carboxylation of the carrier protein require ATP, while the last step, transfer of the carboxy group to acetyl-CoA, does not [PMID 15749055]. The pathway has been summarized by the EC reaction 6.4.1.2, as follows: ATP + acetyl-CoA + hydrogencarbonate → malonyl-CoA + ADP + phosphate + H+
